A KEGG organism pathway
Organism: Paraburkholderia phenoliruptrix (Prokaryotes > Bacteria > Betaproteobacteria > Paraburkholderia)
Projected from a reference pathway through KEGG orthologs, so not all of it need apply to this organism.

Reactions
* trans,trans-Farnesyl diphosphate => Presqualene diphosphate. 2 trans,trans-Farnesyl diphosphate <=> Diphosphate + Presqualene diphosphate (R00702, EC 2.5.1.21). Catalysed by farnesyl-diphosphate farnesyltransferase: BUPH_01141.
* Presqualene diphosphate => Squalene. Presqualene diphosphate + NADPH + H+ <=> Diphosphate + Squalene + NADP+ (R02872, EC 2.5.1.21). Catalysed by farnesyl-diphosphate farnesyltransferase: BUPH_01141.
* Squalene <=> Diploptene (R07322, EC 5.4.99.17). Catalysed by squalene-hopene/tetraprenyl-beta-curcumene cyclase: BUPH_01324.
* Squalene => Diplopterol. Squalene + H2O <=> Diplopterol (R07323, EC 4.2.1.129). Catalysed by squalene-hopene/tetraprenyl-beta-curcumene cyclase: BUPH_01324.

Compounds on the reference map, across all species
trans,trans-Farnesyl diphosphate; Squalene; (S)-2,3-Epoxysqualene; (2E,6E)-Farnesol; Pentalenene; Trichodiene; Aristolochene; (2Z,6E)-Farnesol; Presqualene diphosphate; 2-trans,6-trans-Farnesal; PR-toxin; Nivalenol; Tetrahymanol; Diplopterol; Diploptene; delta-Cadinene; Gossypol; alpha-Amyrin; beta-Amyrin; Lupeol; Taraxerol; Costunolide; Capsidiol; beta-Caryophyllene; alpha-Farnesene; beta-Farnesene; Germacrene B; Humulene; Longifolene; Nerolidol; beta-Selinene; Solavetivone; Vetispiradiene; Amorpha-4,11-diene; (+)-Germacrene A; (-)-Germacrene D; (1E,4S,5E,7R)-Germacra-1(10),5-dien-11-ol; (+)-epi-Isozizaene; Geosmin; (S)-beta-Bisabolene; gamma-Bisabolene; gamma-Humulene; (+)-Valencene; (5S)-Albaflavenol; Albaflavenone; (5R)-Albaflavenol; 8-epi-Cedrol; Germacra-1(10),4,11(13)-trien-12-ol; Germacrene A acid; 5-Epiaristolochene; Solavetivol; 24-Hydroxy-beta-amyrin; (+)-alpha-Santalene; (+)-alpha-Barbatene; (+)-delta-Selinene; (3R,6E)-Nerolidol; Germacrene C; (E)-gamma-Bisabolene; (E)-alpha-Bisabolene; (S)-beta-Macrocarpene; cis-Muurola-3,5-diene; Patchoulol; Isomultiflorenol; Cucurbitadienol; Protostadienol; Arabidiol; Dammarenediol-II; Thalianol; Germanicol; Dammara-20,24-diene; Camelliol C; Lupan-3beta,20-diol; (+)-beta-Chamigrene; Parkeol; Pentalen-13-al; (+)-beta-Caryophyllene; (+)-Caryolan-1-ol; 7-epi-alpha-Selinene; 5-epi-alpha-Selinene; Avermitilol; Achilleol B; alpha-seco-Amyrin; Marneral; beta-seco-Amyrin; Tirucalla-7,24-dien-3beta-ol; Baruol; (E)-2-epi-beta-Caryophyllene; (+)-epi-alpha-Bisabolol; (+)-Thujopsene

The pathway described above: Sesquiterpenoid and triterpenoid biosynthesis - Paraburkholderia phenoliruptrix
KEGG pathway bpx00909
Class: Metabolism > Metabolism of terpenoids and polyketides

Sesquiterpenoids (C15 terpenoids) are a group of terpenoids consisting of three isoprene units. They are derive from farnesyl diphosphate (FPP) and can be cyclized to produce various skeletal structures. Sesquiterpenoid biosynthesis begins with the loss of diphosphate from FPP under the action of sesquiterpene synthesis enzymes, generating an allylic cation that is highly susceptible to intramolecular attacks. Cyclization of the farnesyl cation may take place onto either of the remaining double bonds with the result that 6-, 10-, or 11-membered rings may be formed. Many sesquiterpenoids have been isolated from plants, fungi, marine organisms, and Streptomyces species. This map shows a few examples of acyclic and cyclic sesquiterpenoids.

Related pathways
* Steroid biosynthesis; Terpenoid backbone biosynthesis
